A KEGG organism pathway
Organism: Pseudorhodoplanes sinuspersici (Prokaryotes > Bacteria > Alphaproteobacteria > Pseudorhodoplanes)
Derived from the reference map by orthology, which does not show that the pathway is active here.

Reactions
  3-Methyl-cis,cis-hexadienedioate => 4-Methylmuconolactone. 4-Methylmuconolactone <=> 3-Methyl-cis,cis-hexadienedioate (R05300, EC 5.5.1.1). Catalysed by muconate cycloisomerase: CAK95_05785.
  3-Methyl-cis,cis-hexadienedioate <=> 3-Methylmuconolactone (R09229, EC 5.5.1.1). Catalysed by muconate cycloisomerase: CAK95_05785.
  2-Chloro-5-methylmaleylacetate => 5-Methylmaleylacetate. 2-Chloro-5-methylmaleylacetate + NADH + H+ <=> 5-Methylmaleylacetate + NAD+ + Hydrochloric acid (R09223, EC 1.3.1.32). Catalysed by maleylacetate reductase: CAK95_04580.
  5-Methylmaleylacetate => 2-Methyl-3-oxoadipate. 5-Methylmaleylacetate + NADH + H+ <=> 2-Methyl-3-oxoadipate + NAD+ (R09224, EC 1.3.1.32). Catalysed by maleylacetate reductase: CAK95_04580.

This pathway is Toluene degradation - Pseudorhodoplanes sinuspersici.
KEGG pathway psin00623
Class: Metabolism > Xenobiotics biodegradation and metabolism
